Organism: Paraburkholderia piptadeniae. Proteins placed by automatic annotation (unreviewed entries).

Sub-pathway: (R)-lactate from methylglyoxal
Step 1 of 2: lactoylglutathione lyase (EC 4.4.1.5). Genes: gloA (BN2476_230080, A0A1N7RWR5)
  (R)-S-lactoylglutathione = methylglyoxal + glutathione [RHEA:19069]
Step 2 of 2: hydroxyacylglutathione hydrolase (EC 3.1.2.6). Genes: gloB (BN2476_170073, A0A1N7RT91)
  an S-(2-hydroxyacyl)glutathione + H2O = a 2-hydroxy carboxylate + glutathione + H(+) [RHEA:21864]

Pathway: methylglyoxal degradation (secondary metabolite metabolism) in Paraburkholderia piptadeniae.
